Type VII secretion system in Stackebrandtia nassauensis DSM 44728

Genome GCF_000024545.1 (Actinomycetota); 2 of 11 orthologous groups present.

- EccB, Type VII secretion system protein EccB (COG6049): SNAS_RS01985 (WP_013015684.1, 448 aa), SNAS_RS03325 (WP_013015958.1, 464 aa), SNAS_RS03405 (WP_013015974.1, 487 aa), SNAS_RS04870 (WP_013016267.1, 453 aa)
- EccC, Type VII secretion system protein EccC (COG6062): SNAS_RS02035 (WP_013015695.1, 1316 aa), SNAS_RS03350 (WP_013015963.1, 1335 aa), SNAS_RS03425 (WP_013015978.1, 1336 aa), SNAS_RS04895 (WP_013016272.1, 1340 aa)
Not found in this genome: EccA (COG1223), EccE (COG6050), EspE (COG6052), EspF (COG6053), EspG (COG6054), EspH (COG6055), EspJ (COG6056), EspK (COG6057), EssA (COG6051)
